Solute transport > carrier-mediated transport > MFS superfamily > N-acetylglucosamine transporter (NGT)
Zea mays, MapMan bin assignment (PLAZA 5.0)

Identifier: 24.2.2.11
Parent bin: Solute transport > carrier-mediated transport > MFS superfamily

Genes assigned to this bin (1):
- LOC100273292 (UNC93-like protein 2)
